Organism: Borreliella lanei. Proteins placed by automatic annotation (unreviewed entries).

Member: phosphatidylglycerol--prolipoprotein diacylglyceryl transferase (EC 2.5.1.145). Genes: lgt (HNQ06_000588, A0A7X0DKG6)
  L-cysteinyl-[prolipoprotein] + a 1,2-diacyl-sn-glycero-3-phospho-(1'-sn-glycerol) = an S-1,2-diacyl-sn-glyceryl-L-cysteinyl-[prolipoprotein] + sn-glycerol 1-phosphate + H(+) [RHEA:56712]

Pathway: lipoprotein biosynthesis (diacylglyceryl transfer) (protein modification) in Borreliella lanei.
